Glycerophospholipid metabolism in Cryptosporangium phraense

Class: Membrane lipid metabolism. Proteins placed by automatic annotation (unreviewed entries).

Member: glycerol-3-phosphate dehydrogenase [NAD(P)(+)] (EC 1.1.1.94); glycerol-3-phosphate dehydrogenase (NAD(+)) (EC 1.1.1.8). Genes: gpsA (FL583_15085, A0A545ASE4)
  sn-glycerol 3-phosphate + NAD(+) = dihydroxyacetone phosphate + NADH + H(+) [RHEA:11092]
  sn-glycerol 3-phosphate + NADP(+) = dihydroxyacetone phosphate + NADPH + H(+) [RHEA:11096]
